MapMan bin: Chromatin organisation > post-translational histone modification > histone deacetylation > HD1 histone deacetylase family > class-II histone deacetylase
Species: Cardamine hirsuta
Database: MapMan bin assignment (PLAZA 5.0)
Identifier: 12.3.2.1.2
Parent bin: Chromatin organisation > post-translational histone modification > histone deacetylation > HD1 histone deacetylase family

Genes assigned to this bin (5):
CARHR241550, CARHR274760, CARHR274770, CARHR008340, CARHR093900
